L-valine biosynthesis in Algoriphagus alkaliphilus

Class: Amino-acid biosynthesis. Proteins placed by automatic annotation (unreviewed entries).

Sub-pathway: L-valine from pyruvate
Step 1 of 4: acetolactate synthase (EC 2.2.1.6). Genes: SAMN03080617_01312 (A0A1G5WSG2), SAMN03080617_01313 (A0A1G5WSW8)
  2 pyruvate + H(+) = (2S)-2-acetolactate + CO2 [RHEA:25249]
Step 3 of 4: dihydroxy-acid dehydratase (EC 4.2.1.9). Genes: ilvD (SAMN03080617_01311, A0A1G5WTW7)
  (2R,3R)-2,3-dihydroxy-3-methylpentanoate = (S)-3-methyl-2-oxopentanoate + H2O [RHEA:27694]
  (2R)-2,3-dihydroxy-3-methylbutanoate = 3-methyl-2-oxobutanoate + H2O [RHEA:24809]
Step 4 of 4: branched-chain-amino-acid transaminase (EC 2.6.1.42). Genes: SAMN03080617_01666 (A0A1G5XAS7)
  L-valine + 2-oxoglutarate = 3-methyl-2-oxobutanoate + L-glutamate [RHEA:24813]
  L-isoleucine + 2-oxoglutarate = (S)-3-methyl-2-oxopentanoate + L-glutamate [RHEA:24801]
  L-leucine + 2-oxoglutarate = 4-methyl-2-oxopentanoate + L-glutamate [RHEA:18321]

Not placed at a step:
Other members. Genes: SAMN03080617_01314 (A0A1G5WSN5)
